MapMan bin: Protein biosynthesis > ribosome biogenesis > rRNA biosynthesis > post-transcriptional rRNA modification > methylation > C/D small nucleolar ribonucleoprotein (snoRNP) rRNA methylation complex > snoRNP scaffold component Nop56
Species: Oryza sativa ssp. japonica
Database: MapMan bin assignment (PLAZA 5.0)
Identifier: 17.1.1.2.1.5.2
Parent bin: Protein biosynthesis > ribosome biogenesis > rRNA biosynthesis > post-transcriptional rRNA modification > methylation > C/D small nucleolar ribonucleoprotein (snoRNP) rRNA methylation complex

Genes assigned to this bin (2):
- LOC4332851 (nucleolar protein 56)
- P0453E03.111
